Hexose metabolism in Pseudomonas lini

Class: Carbohydrate metabolism. Proteins placed by automatic annotation (unreviewed entries).

Member: aldose 1-epimerase (EC 5.1.3.3). Genes: SAMN04490191_2998 (A0A0J6H7E2)
  alpha-D-glucose = beta-D-glucose [RHEA:10264]
